A KEGG organism pathway
Organism: Xylella fastidiosa M12 (Prokaryotes > Bacteria > other Gammaproteobacteria > Xylella)
Genes are placed on KEGG's reference pathway by orthology. The organism may not use every step.

Genes:
* Xfasm12_2161: Polyphosphate kinase [K00937; EC 2.7.4.1]
* Xfasm12_0207: Polyribonucleotide nucleotidyltransferase [K00962; EC 2.7.7.8]
* Xfasm12_0195: polynucleotide adenyltransferase [K00970; EC 2.7.7.19]
* Xfasm12_0616: Phosphopyruvate hydratase [K01689; EC 4.2.1.11]
* Xfasm12_0734: ATP-dependent DNA helicase [K03654; EC 5.6.2.4]
* Xfasm12_0070: host factor-I protein [K03666]
* Xfasm12_2245: ATP-dependent RNA helicase [K03732; EC 5.6.2.7]
* Xfasm12_1512: DnaK protein [K04043]
* Xfasm12_1693: 60 kDa chaperonin [K04077; EC 5.6.1.7]
* Xfasm12_0220: ATP-dependent RNA helicase [K05592; EC 5.6.2.7]
* Xfasm12_2176: ribonuclease E [K08300; EC 3.1.26.12]
* Xfasm12_1839: (di)nucleoside polyphosphate hydrolase [K08311; EC 3.6.1.-]
* Xfasm12_0163: ATP-dependent RNA helicase [K11927; EC 5.6.2.7]
* Xfasm12_0986: Exoribonuclease II [K12573; EC 3.1.13.1]

Name of this pathway: RNA degradation - Xylella fastidiosa M12
KEGG pathway xfm03018
Class: Genetic Information Processing > Folding, sorting and degradation

The correct processing, quality control and turnover of cellular RNA molecules are critical to many aspects in the expression of genetic information. In eukaryotes, two major pathways of mRNA decay exist and both pathways are initiated by poly(A) shortening of the mRNA. In the 5' to 3' pathway, this is followed by decapping which then permits the 5' to 3' exonucleolytic degradation of transcripts. In the 3' to 5' pathway, the exosome, a large multisubunit complex, plays a key role. The exosome exists in archaeal cells, too. In bacteria, endoribonuclease E, a key enzyme involved in RNA decay and processing, organizes a protein complex called degradosome. RNase E or R interacts with the phosphate-dependent exoribonuclease polynucleotide phosphorylase, DEAD-box helicases, and additional factors in the RNA-degrading complex.
